Organism: Neptunomonas concharum. Proteins placed by automatic annotation (unreviewed entries).

Sub-pathway: 3-deoxy-D-manno-octulosonate from D-ribulose 5-phosphate
Step 2 of 3: 3-deoxy-8-phosphooctulonate synthase (EC 2.5.1.55). Genes: kdsA (F0U83_04755, A0A5P1R9V7)
  D-arabinose 5-phosphate + phosphoenolpyruvate + H2O = 3-deoxy-alpha-D-manno-2-octulosonate-8-phosphate + phosphate [RHEA:14053]

Pathway: 3-deoxy-D-manno-octulosonate biosynthesis (carbohydrate biosynthesis) in Neptunomonas concharum.
